Tricarboxylic acid cycle in Trichinella murrelli

Class: Carbohydrate metabolism. Proteins placed by automatic annotation (unreviewed entries).

Sub-pathway: isocitrate from oxaloacetate
Step 1 of 2: citrate synthase (unknown stereospecificity) (EC 2.3.3.16); citrate (Si)-synthase (EC 2.3.3.1). Genes: cts-1 (T05_15321, A0A0V0TE60)
  oxaloacetate + acetyl-CoA + H2O = citrate + CoA + H(+) [RHEA:16845]
Step 2 of 2: aconitate hydratase (EC 4.2.1.3). Genes: RAD50 (T05_16406, A0A0V0U6W7)
  citrate = D-threo-isocitrate [RHEA:10336]

Sub-pathway: succinate from succinyl-CoA (ligase route)
Step 1 of 1: succinate--CoA ligase (ADP-forming) (EC 6.2.1.5). Genes: SUCLA2 (T05_6986, A0A0V0TSB1)
  succinate + ATP + CoA = succinyl-CoA + ADP + phosphate [RHEA:17661]

Sub-pathway: fumarate from succinate (eukaryal route)
Step 1 of 1: succinate dehydrogenase (EC 1.3.5.1). Genes: sdha-1 (T05_5156, A0A0V0T8R3), sdhb-1 (T05_6014, A0A0V0U4B4)
  a quinone + succinate = fumarate + a quinol [RHEA:40523]

Not placed at a step:
Other members. Genes: Fh (T05_6245, A0A0V0UG90)
